Pathway: RNA polymerase - Aquipluma nitroreducens
KEGG pathway anf03020
Organism: Aquipluma nitroreducens (Prokaryotes > Bacteria > Bacteroidota > Aquipluma)
Projected from a reference pathway through KEGG orthologs, so not all of it need apply to this organism.
Class: Genetic Information Processing > Transcription

Genes
- AQPE_1152: DNA-directed RNA polymerase alpha subunit [K03040; EC 2.7.7.6]
- AQPE_3472: DNA-directed RNA polymerase beta subunit [K03043; EC 2.7.7.6]
- AQPE_3473: DNA-directed RNA polymerase beta' subunit [K03046; EC 2.7.7.6]
